# C5-Branched dibasic acid metabolism - Pseudomonas zeae
KEGG pathway pze00660
Organism: Pseudomonas zeae (Prokaryotes > Bacteria > other Gammaproteobacteria > Pseudomonas)
Derived from the reference map by orthology, which does not show that the pathway is active here.
Class: Metabolism > Carbohydrate metabolism

Isoleucine biosynthesis, pyruvate => 2-oxobutanoate (module M00535, partly present):
Step 1: Pyruvate => (R)-2-Methylmalate. Reaction R07399. No gene is listed for this step.
Step 2: (R)-2-Methylmalate <=> 2-Methylmaleate. (R)-2-Methylmalate <=> 2-Methylmaleate + H2O (R03896, EC 4.2.1.35). Catalysed by 3-isopropylmalate/(R)-2-methylmalate dehydratase large subunit: leuC (HU754_019555), leuC (HU754_020855); 3-isopropylmalate/(R)-2-methylmalate dehydratase small subunit: leuD (HU754_019550), leuD (HU754_020850).
Step 3: 2-Methylmaleate <=> D-erythro-3-Methylmalate. 2-Methylmaleate + H2O <=> D-erythro-3-Methylmalate (R03898, EC 4.2.1.35). Catalysed by 3-isopropylmalate/(R)-2-methylmalate dehydratase large subunit: leuC; 3-isopropylmalate/(R)-2-methylmalate dehydratase small subunit: leuD.
Step 4: D-erythro-3-Methylmalate <=> 2-Oxobutanoate. 2-Oxobutanoate + CO2 + NADH + H+ <=> D-erythro-3-Methylmalate + NAD+ (R00994, EC 1.1.1.85). Catalysed by 3-isopropylmalate dehydrogenase: leuB (HU754_019540).

Further reactions:
  Pyruvate => (S)-2-Acetolactate. (S)-2-Acetolactate + CO2 <=> 2 Pyruvate (R00226, EC 2.2.1.6). Catalysed by acetolactate synthase I/II/III large subunit: HU754_023595, HU754_025425; acetolactate synthase I/III small subunit: ilvN (HU754_025420).
  trans-Aconitate <=> cis-Aconitate (R02244, EC 5.3.3.7). Catalysed by aconitate Delta-isomerase: HU754_004005.
  Itaconate <=> Itaconyl-CoA. ATP + Itaconate + CoA <=> ADP + Orthophosphate + Itaconyl-CoA (R02404, EC 6.2.1.5). Catalysed by succinyl-CoA synthetase alpha subunit: sucD (HU754_009640); succinyl-CoA synthetase beta subunit: sucC (HU754_009635).
